Spermidine biosynthesis in Gracilibacillus ureilyticus

Class: Amine and polyamine biosynthesis. Proteins placed by automatic annotation (unreviewed entries).

Sub-pathway: spermidine from putrescine
Step 1 of 1: spermidine synthase (EC 2.5.1.16). Genes: speE (SAMN04487944_1128, A0A1H9SUM5), speE (SAMN04487944_11731, A0A1H9UD88)
  S-adenosyl 3-(methylsulfanyl)propylamine + putrescine = S-methyl-5'-thioadenosine + spermidine + H(+) [RHEA:12721]
